PRPF19
Organism: Homo sapiens
Evidence: text mining, prediction, high-throughput screens or automatic expansion of pathway diagrams; not curated as such by hand
Identifier: Q9UMS4
Protein name: Pre-mRNA-processing factor 19

Text-mined or predicted regulation:
Transcription factors without a cited paper, each regulates transcription of PRPF19: CTCF, ESR1, GATA2, STAT1, TAL1, TFAP2C [PAZAR, DoRothEA confidence D]; E2F4 [ARACNe-GTEx, PAZAR, DoRothEA confidence D]; ETS1 [HOCOMOCO, JASPAR, PAZAR, DoRothEA confidence C]; NFYA [ReMap, DoRothEA confidence D]; SPI1 [ENCODE-proximal]